Organism: Eragrostis curvula
Source: MapMan bin assignment (PLAZA 5.0)

Complex (9):
EJB05_08762, EJB05_33187, EJB05_33195, EJB05_33197, EJB05_33205, EJB05_33559, EJB05_41969, EJB05_48887, EJB05_52560

Subgroup 2 (1):
EJB05_07000

Subgroup 3 (2):
EJB05_19029, EJB05_19026

Subgroup 4 (1):
EJB05_30361

Nucleotide exchange factor (1):
EJB05_19714

Nucleotide exchange factor (1):
EJB05_42192

MapMan bin: Protein homeostasis > protein quality control > ER Quality Control (ERQC) machinery > BiP chaperone system
Identifier: 19.1.1.2
Parent bin: Protein homeostasis > protein quality control > ER Quality Control (ERQC) machinery
Child terms with annotated genes: Protein homeostasis > protein quality control > ER Quality Control (ERQC) machinery > BiP chaperone system > ERdj3B-BiP-SDF2 chaperone complex (9); Protein homeostasis > protein quality control > ER Quality Control (ERQC) machinery > BiP chaperone system > co-chaperone (ERdj3a) (1); Protein homeostasis > protein quality control > ER Quality Control (ERQC) machinery > BiP chaperone system > co-chaperone (P58/ERdj6) (2); Protein homeostasis > protein quality control > ER Quality Control (ERQC) machinery > BiP chaperone system > co-chaperone (ERdj7) (1); Protein homeostasis > protein quality control > ER Quality Control (ERQC) machinery > BiP chaperone system > nucleotide exchange factor (Grp170) (1); Protein homeostasis > protein quality control > ER Quality Control (ERQC) machinery > BiP chaperone system > nucleotide exchange factor (Sil1) (1)
